# Chromatin organisation > post-translational histone modification > histone arginine methylation > histone methylase (PRMT1)

Organism: Sequoiadendron giganteum
Source: MapMan bin assignment (PLAZA 5.0)

Genes assigned to this bin (1):
- SEGI_25298

Identifier: 12.3.4.1
Parent bin: Chromatin organisation > post-translational histone modification > histone arginine methylation
